N(7)-methylguanine-tRNA biosynthesis in Kosmotoga pacifica

Class: tRNA modification. Proteins placed by automatic annotation (unreviewed entries).

Member: tRNA (guanine(46)-N(7))-methyltransferase (EC 2.1.1.33). Genes: trmB (IX53_00015, A0A0G2ZCJ4)
  guanosine(46) in tRNA + S-adenosyl-L-methionine = N(7)-methylguanosine(46) in tRNA + S-adenosyl-L-homocysteine [RHEA:42708]
